# FoxO signaling pathway - Ixodes scapularis (black-legged tick)
KEGG pathway isc04068
Organism: Ixodes scapularis (black-legged tick) (Eukaryotes > Animals > other Arthropods > Chelicerates)
The steps and any description are KEGG's general ones. This genome's genes are matched to them by orthology.
Class: Environmental Information Processing > Signal transduction

Interactions and regulation (reference wiring, genes placed by orthology)
* Key: -> activation, -| inhibition, => induced expression, =| repressed expression, --- binding, -+- dissociation, ..> indirect effect, -/- lost interaction, ... state change.
* babo -> 8026216 [SMAD3]
* Med -> 8026216 [SMAD3]
* 8042151 [PIK3CA_B_D] -> Phosphatidylinositol-3,4,5-trisphosphate
* Egfr -> drk
* drk -> Sos
* Sos -> Ras85D
* Ras85D -> 8037688 [BRAF]
* 8037688 [BRAF] -> Dsor1 (phosphorylation)
* Dsor1 -> rl (phosphorylation)

Genes
* babo (8038463): TGF-beta receptor type-1 isoform X1 [K04674; EC 2.7.11.30]
* Med (8054049): mothers against decapentaplegic homolog 4 isoform X1 [K04501]
* 8026216: mothers against decapentaplegic homolog 2 isoform X1 [K23605]
* AMPKalpha (115318062): 5'-AMP-activated protein kinase catalytic subunit alpha-2 [K07198; EC 2.7.11.31]
* alc (8038038): 5'-AMP-activated protein kinase subunit beta-1 [K07199]
* nmo (8028864): serine/threonine-protein kinase NLK [K04468; EC 2.7.11.24]
* Usp7 (8024169): ubiquitin carboxyl-terminal hydrolase 7 isoform X1 [K11838; EC 3.4.19.12]
* bsk (8034306): stress-activated protein kinase JNK isoform X5 [K04440; EC 2.7.11.24]
* 8042151: phosphatidylinositol 4,5-bisphosphate 3-kinase catalytic subunit alpha isoform [K00922; EC 2.7.1.153]
* Akt (8029029): RAC-beta serine/threonine-protein kinase [K04456; EC 2.7.11.1]
* dco (8028063): casein kinase I [K08960; EC 2.7.11.1]
* Egfr (8036473): epidermal growth factor receptor isoform X1 [K04361; EC 2.7.10.1]
* drk (8023152): growth factor receptor-bound protein 2 isoform X2 [K04364]
* Sos (8052756): son of sevenless homolog 2 [K03099]
* Ras85D (8026880): GTPase HRas [K07827]
* 8037688: serine/threonine-protein kinase A-Raf isoform X1 [K04365; EC 2.7.11.1]
* Dsor1 (8051907): dual specificity mitogen-activated protein kinase kinase 1 [K04368; EC 2.7.12.2]
* rl (8041685): mitogen-activated protein kinase 1 [K04371; EC 2.7.11.24]
* p38b (8040660): mitogen-activated protein kinase 14A isoform X5 [K04441; EC 2.7.11.24]
* 8030407: cyclin-dependent kinase 2-like [K02206; EC 2.7.11.22]
* Art1 (115315085): protein arginine N-methyltransferase 1 isoform X1 [K11434; EC 2.1.1.319]
* 8023167: BCL2/adenovirus E1B 19 kDa protein-interacting protein 3 isoform X1 [K15464]
* Atg8a (8029939): gamma-aminobutyric acid receptor-associated protein [K08341]
* 8051756: gamma-aminobutyric acid receptor-associated protein-like 2 [K08341]
* 120845321: catalase [K03781; EC 1.11.1.6]
* Sod2 (8023886): superoxide dismutase [Mn], mitochondrial [K04564; EC 1.15.1.1]
* 8024859: phosphoenolpyruvate carboxykinase, cytosolic [GTP] [K01596; EC 4.1.1.32]
* 8026631: phosphoenolpyruvate carboxykinase, cytosolic [GTP] isoform X1 [K01596; EC 4.1.1.32]
* 8027110: glucose-6-phosphatase 2 [K01084; EC 3.1.3.9]
